# pathogenic Escherichia coli infection pathway

Organism: Canis lupus familiaris
Source: Rat Genome Database Pathway Ontology annotations
Evidence codes: ISO sequence orthology

The pathogenic Escherichia coli strains EPEC and EHEC (enteropathogenic and enterohemorrhagic E. coli, respectively) can cause severe food poisoning in humans. The non-pathogenic strains are part of the gut normal flora with beneficial contributions for the host.

Genes annotated directly (1):
- SLC6A4 (solute carrier family 6 member 4): ISO PMID:19747920

Identifier: PW:0001041
Synonyms: pathogenic E. coli infection pathway
Parent terms: is a infectious disease pathway
